# Vancomycin resistance - Corynebacterium confusum
KEGG pathway ccou01502
Organism: Corynebacterium confusum (Prokaryotes > Bacteria > Actinomycetota > Corynebacterium)
The steps and any description are KEGG's general ones. This genome's genes are matched to them by orthology.
Class: Human Diseases > Drug resistance: antimicrobial

Vancomycin (VCM) is a glycopeptide antibiotic agent that inhibits the synthesis of peptidolgycan in the production of bacterial cell walls. It is active in most Gram-positive bacteria and acts by binding to the D-Ala-D-Ala C-terminus of pentapeptide, thus blocking the addition of subunits to the peptidoglycan backbone. The resistance to VCM was first described among enterococci in the late 1980s in Europe. Subsequently, vancomycin-resistant enteococci (VRE) have been observed in many countries. The genes encoding resistance are carried on plasmids that can tranfer themselves from cell to cell and on tranponsons that can jump from plamids to the chromosome. Up to now, at least six resistance operon types are characterized, namely VanA, VanB, VanC, VanD, VanE and VanG. The VanA and VanB operons are detected on plasmids or in the chromosome, whereas the rest are found in the chromosome. In addition, Streptomyces, which is non-pathogenic, non-glycopeptide-producing actinomycete, also shows high-level resistance to VCM. In Streptomyces, novel genes (vanK and vanJ) are characterized with no counterparts found in the resistance clusters of pathogenic bacteria. The expression of vancomycin resistance pathway is induced by the VanS-VanR two component system, and D-Ala-D-Lac or D-Ala-D-Ser dipsipeptides are formed in place of D-Ala-D-Ala dipeptide. Thus, VCM cannot bind to pentadepsipeptide[D-Lac] or pentadepsipeptide[D-Ser]. The D-Ala-D-Lac variation shows high levels of resistance to VCM, especially in VanA type, wheras the D-Ala-D-Ser variation shows low levels of resistance. The modified pepidoglycan can interact with cross-linking enzymes (PBPs), thus cell wall is successfully formed.

Genes
  ddl (CCONF_05430): D-alanine--D-alanine ligase [K01921; EC 6.3.2.4]
  alr (CCONF_02340): Alanine racemase [K01775; EC 5.1.1.1]
  murF (CCONF_07860): UDP-N-acetylmuramoyl-tripeptide--D-alanyl-D-alanine ligase [K01929; EC 6.3.2.10]
  mraY (CCONF_07855): Phospho-N-acetylmuramoyl-pentapeptide-transferase [K01000; EC 2.7.8.13]
  murG (CCONF_07840): UDP-N-acetylglucosamine--N-acetylmuramyl-(pentapeptide) pyrophosphoryl-undecaprenol N-acetylglucosamine transferase [K02563; EC 2.4.1.227]
